OBP4 targets
Arabidopsis thaliana, PlantRegMap

Transcription factor gene: AT5G60850
Family: Dof
Product: OBF binding protein 4
Method: promoter scan with the factor's binding motif, no further support

Genes with the motif in their promoter (1154):
AT5G45500 AT4G03030 AT1G22230 AT2G19360 AT3G29630 AT1G18810 TRO AGL39 AT5G56140 SNX1 CAM4 AT2G31240 AT3G47550 AT5G59360 SWAP70 AT1G51030 AT5G65180 AT3G59230 AT5G52070 APD2 AT4G20800 AT5G42940 CYP98A9 AT5G12420 SIB1
AT4G23390 AT4G38760 AT2G05760 HEB2 AT3G49440 AT1G66855 AT4G26020 CDF2 MIR845a ELO1 PBP1 AT4G04423 AT4G01130 AT1G13390 AT2G24545 AT3G13650 AT2G21980 AT2G22060 AT5G03980 AT1G09176 AT5G35690 AT5G06130 AT5G25520 AT3G49510 AT5G53960
AT1G48610 AT2G33051 AT1G27520 AT5G65860 AT5G25040 AT5G37910 AT4G24231 AT5G65990 AT1G03670 AT1G36580 MIR171b AT4G13918 AT5G66900 AT1G06650 eIF6B NAM AT5G40190 AT1G75990 AT5G20370 NADP-ME2 AT1G03200 QUA3 AT4G04680 AT4G24644 AT3G53010
emb1138 UNE15 GDC1 AT3G46875 WEB1 AT3G01490 AT3G13180 AT1G64295 AT5G63952 BGLU14 AT3G52330 ndhF AT5G23405 RPK1 AT3G10440 AT2G16586 LCR58 AT4G31408 AT1G06440 AT4G14622 AT2G38250 AT5G56880 AT5G53144 AT5G07360 AT5G55180
AT4G19180 FIP1 DEG12 AT1G09710 AT1G19710 AT2G36550 MUM2 bZIP68 TY1 AT4G17565 RABA2b TRM15 AT3G28530 THO5 AT5G42765 AT5G03400 AT1G19600 MIR399b AT1G76250 AT4G21950 AT1G32140 AT2G14045 AT5G17233 CRK2 AT3G16230
MEE59 ATX1 AT1G31250 PHB HSFC1 WIP1 BRH1 AT1G55800 LGO AT1G76200 AT1G22180 AT2G26720 AT5G01200 AT4G30100 GRP18 AT3G17400 DEL1 AT3G17580 AT1G29357 AT5G26848 AT5G14820 AT5G18740 AT3G28560 AT2G21187 SBE2.2
NRPE7 ATG8H AT5G03837 HSC70-1 AT3G05858 BUBR1 NRPD1A MSH2 HXK3 AT1G03260 AT2G14070 MSI2 CYP71B16 AT1G79980 HUA2 AT5G67040 PSK6 DIP2 VAM3 GATL4 GA2OX4 emb2731 ABCA7 AT5G42310 AT1G77670
AT1G74630 AT3G18940 AT1G18382 AT5G05650 CPN60B UPS1 AT5G38620 AT5G65520 BUB3.1 AT5G55430 AT1G66630 TCP20 AT3G28550 AT1G78880 PHO1 AT4G30097 AT3G60690 HYL1 ZIGA4 NRB4 AT1G20760 AT1G74450 AT3G18060 AT1G30070 TTN10
AT3G11230 ERMO2 hemf2 AT5G24050 AT2G03640 AT4G20000 AT5G06210 BEH3 CB5-C AT3G26235 PES2 AT2G40990 AT5G59700 AT1G21560 AT3G13190 AT4G23420 AT1G67270 SIR AT3G55570 SYP41 AT5G37230 AT3G48060 AT2G34110 SEC8 AT2G14290
CPR5 AT4G24430 STOMAGEN RAN1 AT4G15830 AT5G50801 CDPK6 AT4G07526 rps19 AT4G35070 A/N-InvD AT2G45600 AT1G46912 AT2G41960 AT2G20650 AT3G20200 PPC2 AT1G23000 EHD1 AT1G05030 AT1G74990 STY17 AT3G55760 NATA1 AT2G34585
HVA22H AT5G15480 AT4G15460 AT1G33607 ENDO3 AT2G13440 AT1G53790 AT2G04034 CYP76C5 AT5G52975 AT4G15056 AT1G78890 AT4G13360 SCL30 AT1G50930 AOX1A AT1G51520 AT5G36810 J3 AT2G33435 AT1G43000 AT4G37022 NHL22 AT3G02880 AT4G26095
AT3G24100 LSH1 CLE17 AT5G48900 AT4G11630 AT3G16700 AT4G22754 AT5G66840 AT3G17570 AT5G41060 ANNAT3 AT2G22180 CYP705A21 CYP81D1 AT5G46530 CRK3 FLD PAP12 AT2G04495 AT3G54790 AT2G02700 NRP1 VAMP724 RAD51C LPAT3
AT1G06060 AT2G04080 AT3G07730 CRF5 SGT1B RABE1e AT5G39480 AT3G10760 AT5G26710 AT2G19080 AT3G58676 CDKB2;2 GDH2 AT3G21340 AT2G28410 AT2G19700 AT4G19930 AGL53 AT2G46308 AT3G29570 AT1G60630 AT5G50070 ABCB12 AT3G49925 AT2G25780
MES16 AT2G41233 AT5G57330 AT2G15830 AT3G15909 SCPL45 AT5G08230 VTI1B ALDH10A8 AT4G12545 MYB64 ORP1B PETC FIE HSF4 AT1G63300 AT4G16748 AT1G33700 AT5G23610 AT2G19582 AT1G50780 ZIP7 RKP AT5G39840 UGE3
APS3 CKB2 AT2G41250 UMAMIT12 AT5G55055 AT1G20405 HEXO3 TMT3 AT1G20740 ATH13 PRA1.A3 GDU4 AT5G51390 AT1G26771 AT1G09645 SWEET11 AT4G10815 AT1G19060 LCL1 CLE41 AT4G37030 XYL4 AAP1 THO2 AT1G71410
AT5G64690 AT1G50325 AT3G58420 AT3G44784 AT2G15240 CID12 AT3G56510 UBQ10 LCR24 REV AT4G36988 NARA5 AT1G78110 AT2G14850 AT1G45545 BXL1 B160 AT1G21990 AT5G17760 AT1G77060 scpl22 AT2G40520 AT2G36290 RR22 AT5G43745
AT5G64220 AT2G44020 UBL5 EDA6 AT5G25510 AT5G40470 AT2G20590 AT1G18415 LURE1.3 AT2G30760 FBP AT1G49050 TLP7 HK3 HPA1 CARB AT5G43185 IREG1 AT1G16840 HTA13 SKP2A ABCB11 AT1G12015 AT5G37450 FLA17
AT3G05935 CRY2 KCS9 CDC25 HSP1 TAP38 AT5G67620 RGF6 AGP41 AT3G59250 APT4 CYP71A20 AGL93 AT3G23300 AT3G03240 FIB4 SLD2 VPS15 AT3G51620 AT2G26270 ENODL17 AT3G27100 AT1G24388 AT3G22540 rpl22
AT1G08590 AT4G15010 TRN1 AT1G02590 GSTL1 AT1G50670 AT5G39010 AT5G02830 AT3G44765 AT2G35140 AT4G28080 AT5G43200 AT3G59260 AT5G42200 AT1G20170 AT3G59910 GCS1 ABCB25 AT5G03450 DBP1 SFR6 HAB1 AT5G65005 AT5G38640 AT3G30460
NUP1 SPPL4 AT1G02160 AT5G11570 AT5G37250 SMAP2 FZR2 AT3G42940 PK1B AT5G57200 AT3G43230 AT1G77680 AT5G35960 SK15 AT1G44030 AT1G20810 AT1G70590 AT5G10190 AT3G18773 FH6 AT1G17970 TFL2 AT1G71528 FBD1 AT1G21530
AT1G78882 EPS1 AT2G38410 OFP10 AT1G20875 BBX15 ST2B AT3G11760 AT3G49190 AT4G25790 AT5G05365 AGL56 AT1G72580 DRIP1 PERK3 MIR168b AT5G26990 AT1G47610 AT4G08035 AT3G28715 AT3G16930 AT4G09150 AT4G37710 AT5G41280 AT5G54067
AT5G24220 AT5G37474 SAP18 NFD3 AT1G22520 AT5G24190 NAC028 AT2G25565 PAD1 AT3G27329 RMV1 AT5G01445 AT3G10526 MYB3R-4 AT1G08165 AT1G02210 MTO3 AT3G48131 AT3G29450 SNRNP-G TAFII15 AT5G56430 AT5G50350 AIL6 ATSK12
RABG1 AT3G54150 AT1G80980 AT4G25920 scpl23 TBL36 AT3G30345 AT2G39670 AT5G58880 AT3G12910 AT1G03270 AT4G24750 AT5G32440 AT2G30690 AGO3 AT3G13275 AT5G26146 AT5G03360 SKOR AT4G39830 AT1G50570 ENODL14 AT1G18210 AFP2 AT4G32140
AT2G34730 AT3G25280 MIR157b AT5G65000 CYP72A14 AT2G44070 RBP47C AT3G13277 AT2G46200 AT4G00880 PEL1 AT3G46410 AT2G38365 AT1G12930 DSEL AT3G05725 AT2G40120 AT1G02620 AT1G54280 AT4G23370 ALL1 CYCA2;4 LCR11 QS AT1G06450
UBP18 SYP111 AT4G05260 GLP6 PPD1 AT1G30515 AT3G49900 AT5G38320 SK13 MLH1 AT5G46200 ndhD AT3G18280 AT3G17830 AT5G63640 CRF12 AT3G62010 AT3G50373 AT2G06500 FER3 AT1G70480 FUG1 Cand1 AT1G26320 ILP1
VAMP728 CKL13 MIR160c AT3G13594 AT1G20500 AT1G48970 AT5G65650 AT3G26560 AT2G32050 MIR399c AT4G27270 AT4G29680 MUB5 AT5G06430 ECIP1 AT1G63830 AT2G16250 AT4G23670 EHB1 EXPB1 JAL33 AT4G24030 MEE44 AT5G18490 GulLO7
AT5G05530 AT2G43110 TRM25 TOR1 IDL1 RTM3 AT5G45440 EX2 AT1G14630 AT1G79390 AT1G74140 AT2G01130 AT5G41450 AT5G37310 AT3G60320 AT2G26920 KUOX1 AT1G48170 AT1G28410 AT4G35660 HDG10 RPL12-B AT5G51360 AT3G50720 ETO1
AT5G08630 AT3G29280 AT4G24974 AT5G65274 scpl47 AT2G24550 ACR5 AT3G13440 AACT1 RUS2 AT5G36722 AT3G02820 AT1G06340 PIRL1 SPS1 NAI2 UKL4 AT2G19180 AT3G61111 AT5G12150 AT3G25190 AT5G40620 CID8 WRKY41 AT4G11590
bZIP52 AT5G09976 AT2G18360 AT1G71695 AT2G37420 AT2G27650 AT5G38344 SPL13A AT5G55056 VCL1 AT1G49170 AT3G53430 AT1G05870 AT1G64300 CPSUFE AT1G75740 EMB2768 AT5G67488 AT2G35410 PAP1 AT2G25590 AT2G42395 AT3G14855 EMB1135 AT3G58480
CAX4 AT1G22980 CKA1 AT2G03750 AT1G34470 AT1G06137 AT4G11270 SPX3 AT1G19620 PLIM2b RCY1 MIR173 AT5G12850 AT4G25330 AT3G07195 AT5G03452 EMB3120 RLP27 AT3G17800 AT1G28590 AT5G51880 AT3G53440 OEP37 AT2G35390 PLC9
AT3G31900 ADF6 NAC048 AT2G34620 ECT4 PUM11 AT2G38995 AT4G13575 CRF7 AT5G41110 AT1G67530 TBL33 AT1G20910 AT3G03040 AT1G50690 ULP1D GTE2 CRA1 AT1G56090 AT1G27200 AT1G64700 SPL13B AT2G18670 AT3G11880 AT5G12400
AT5G64430 FRA3 AT5G04350 DMS11 UPL5 RTFL14 AGL78 FIP1[V] MIR845b AT1G02890 ATE1 JAZ8 SCPL51 BOP2 CIL TEX1 AT2G32785 AT5G41765 AT4G11810 CYP71B19 AT5G01740 AT5G03990 AT1G45160 AT3G22720 AT5G27247
AT3G51500 GALS1 AT1G20180 AT3G19370 AT1G06050 NPC4 AP2 AT4G17650 AT3G59350 MIR830 AT4G01595 AT1G70000 AT1G13380 AT3G19680 AT1G56242 AGL97 AT5G05520 CYP78A10 AT1G79990 AT1G77830 AT3G48390 AT4G15840 AT3G04545 AT3G14910 AT1G20750
AT1G35255 BRCA2B AT2G47880 CRK19 AT5G25330 AT3G14100 AT5G39471 AT1G13930 MTHFR1 AT2G22070 AT2G31720 AT5G24100 AT4G12710 TTL4 CHR24 AT3G13560 AT5G44150 BMY3 AT5G20440 AT2G17060 IQD23 AT1G33265 CBL3 EMB2754 AT5G44720
AT4G37830 AT5G41380 ALC AT5G50780 AT3G02960 IGMT4 AT5G57210 CRK16 FSD2 RABA1d BLT AT5G02502 AT1G69360 TKL AT2G24030 PAP18 ICK3 SEH EBS GB1 AT4G15790 EIR1 AT5G06685 GAPA-2 AT5G02505
CCR1 AT1G61165 AT5G11580 AT5G37270 POL AT3G14320 AT3G43670 HB-1 UBP9 SCRL19 CAP1 AT3G13510 GL3 AT5G41140 AT5G35200 AT3G05150 HMGB6 AGP14 MYB50 AT2G17300 iqd2 AT5G42770 AT5G66820 AT3G26612 AT3G19000
NAC066 YSL5 DDI1 AT3G45400 Phox4 FAF3 CXE12 CEV1 ACBP3 AT5G16450 AT3G49450 AT3G54550 AT5G49060 AT1G47970 AT2G15360 AT2G17000 NAC090 AT5G42850 AT2G37362 NUDT7 DGK6 SRO3 AT1G01840 AT1G80910 AT5G25580
HSFA9 AT1G25472 AT4G00315 AT1G75570 CSLA14 alpha-ADR AT3G54570 AT1G03240 AT5G05510 AT1G13970 AT5G56460 ABCB6 SGS3 AT1G76660 GH9B9 AT1G20800 AT3G48185 AT5G44894 MBR2 AT3G17030 AT1G15370 AT5G11910 PFD1 AT4G19010 CYP735A2
PEN1 AT4G20770 RER1B AT3G02030 SNAP33 AT2G31050 AT4G18596 LBD21 AXS2 AT5G66815 DPB GSL8 AT3G04270 AT1G11220 AT1G08315 AT4G15450 AT3G50123 AT1G51340 AT3G52320 MAP70-4 SCRL26 NRPB8B AT1G34570 AT1G67105 MYB51
SNOR111 AT2G45126 AT4G14620 Phox1 AT3G47543 AT4G26470 IPK2a AT4G39780 GAPB AT1G76770 UBP21 HVA22F AT3G50380 AT5G03330 AGP22 AT1G70400 TLP10 RPT6A AT5G37380 AT3G61340 AT5G12890 AT1G54450 FBS1 AT2G19710 AT4G10810
AT3G44160 GGPS3 PPAN UNE2 AT1G56720 AT2G24990 AT2G41710 EMB1080 AT2G30680 PAM1 EXPA15 CYP702A8 AT1G67460 AT1G02260 AT5G01460 AT4G34320 AT3G24700 AT3G54160 AT5G18710 SERAT2;2 AT5G58030 MNS2 MGT1 AT4G07390 AT2G02890
AT5G62150 WRKY49 AT5G18700 AT1G04445 AT3G16552 GALT1 AT3G47140 NAC080 CMT2 RDR6 chr31 SUA MIR853 SCAMP3 MIR156f AT5G25280 UXS3 OEP7 FAB1C AT1G49850 AT2G18740 AT4G18840 RDUF1 AT1G49475 AT5G57060
CYP714A2 AT1G50890 OPT5 AT5G01780 PGR3 AT3G14820 AT5G25240 AT4G39360 RUP1 AT1G62840 CYP82F1 AT5G03700 DEG9 I-2 RPT1A AT1G35435 MBF1B SOB5 AT1G72070 AT4G26040 AT5G17470 AT1G48200 AT2G41980 AT1G21550 NAP1;3
SAT32 LACS9 CLS VAMP721 AT3G59590 AT3G01660 AT1G18440 AUG2 AT4G12005 AT4G09860 AT4G17998 CES AT1G51210 SP1L4 KRP6 AT5G24870 CESA9 AT3G45700 AT1G74545 RABA4C AT3G28310 AT4G16720 AT5G16120 AT1G69790 LCR80
AT5G21960 AT2G26200 AGL76 AT3G09160 AT3G22070 AT3G10930 AT1G11380 SCRL24 HAT3.1 AT4G15160 ERD2 RABA5E AT5G03406 CYP706A6 AT1G62030 AT3G09000 WCRKC1 AT1G63820 JAZ3 PUM16 MAP3KA AT2G46493 AT5G55860 GRF6 AT1G45165
AT2G44210 AT1G76800 AT2G19420 AT5G64816 AT4G15020 AT4G13572 EXPA9 JAZ10 AT1G67470 AT2G24395 DELTA-VPE AT3G14060 AT4G32600 AT5G50910 AT1G68600 EEL DML2 AT4G11950 AT4G17010 AT1G56030 HDG2 SPI GLYI7 AT3G22723 SGF29b
PRA1.B4 AT4G32350 AT5G44940 LOS4
